A KEGG organism pathway
Organism: Camelus dromedarius (Arabian camel) (Eukaryotes > Animals > Mammals > Artiodactyla)
Derived from the reference map by orthology, which does not show that the pathway is active here.

[Interactions and regulation (reference wiring, genes placed by orthology)]
* TLR1 binds TLR2.
* TLR2 activates the complex of MYD88 + TOLLIP + TIRAP.
* PIK3CA group (PIK3CA, PIK3CB, PIK3CD, PIK3R1, PIK3R3, PIK3R2) indirectly activates AKT2/AKT3/AKT1.
* AKT2/AKT3/AKT1 indirectly activates NFKB1/RELA.
* NFKB1/RELA induces expression of TNF, IL1B, IL6, IL12A/IL12B, CXCL8, CCL5, 105097864 [CCL3]/105097865 [CCL3]/116157883 [CCL3] and 105097863 [CCL4].
* LY96 binds TLR4.
* TLR4 activates MYD88 and TICAM2.
* TICAM2 activates TICAM1.
* TICAM1 activates TRAF3 and the complex of TRAF6 + RIPK1.
* The complex of TRAF6 + RIPK1 activates MAP3K7.
* MAP3K7 activates IKBKB, MAP2K3/MAP2K6 and MAP2K4/MAP2K7 by phosphorylation.
* IKBKB phosphorylates NFKBIA.
* NFKBIA inhibits NFKB1/RELA.
* MAP2K4/MAP2K7 phosphorylates MAPK10/MAPK8/MAPK9.
* MAPK10/MAPK8/MAPK9 phosphorylates FOS/JUN.
* FOS/JUN induces expression of TNF, IL1B, IL6, IL12A/IL12B, CXCL8, CCL5, 105097864 [CCL3]/105097865 [CCL3]/116157883 [CCL3] and 105097863 [CCL4].
* MAP2K3/MAP2K6 phosphorylates MAPK11 group (MAPK11, MAPK12, MAPK13, MAPK14).
* MAPK11 group activates FOS/JUN.
* TRAF3 activates the complex of TBK1 + IKBKE.
* The complex of TBK1 + IKBKE activates IRF7 and IRF3 by phosphorylation.
* IRF7 induces expression of 105095932 [IFNA] group (105095932 [IFNA], 105105457 [IFNA], 105105461 [IFNA], 105105541 [IFNA], 116152603 [IFNA], 116152604 [IFNA]) and IFNB1.
* IRF3 induces expression of CD40, CD80, CD86, IFNB1, CXCL10, CXCL11 and CXCL9.
* MYD88 activates the complex of IRAK1 + IRAK4 and FADD.
* FADD activates CASP8.
* The complex of IRAK1 + IRAK4 activates TRAF6.
* TRAF6 activates MAP3K7 and IRF5.
* IRF5 induces expression of TNF, IL1B, IL6, IL12A/IL12B, CXCL8, CCL5, 105097864 [CCL3]/105097865 [CCL3]/116157883 [CCL3], 105095932 [IFNA] group and IFNB1.
* IRF5 is linked to 105097863 [CCL4] (relation type not given).
* TLR6 binds TLR2.
* CD14 activates TLR4.
* The complex of MYD88 + TIRAP activates TRAF6.
* TAB1 binds TAB2 and MAP3K7.
* The complex of IKBKB + CHUK + IKBKG activates NFKB1.
* TLR5 activates MYD88.
* RIPK1 inhibits TRAF6.
* MAP3K8 inhibits NFKB1.
* MAP3K8 phosphorylates MAP2K1/MAP2K2.
* MAP2K1/MAP2K2 phosphorylates MAPK1/MAPK3.
* MAPK1/MAPK3 activates FOS/JUN.
* TLR3 activates TICAM1.
* TLR7/TLR8 binds MYD88.
* MYD88 activates IRAK1.
* IRAK4 binds TRAF6.
* IRAK4 activates IRAK1 by phosphorylation.
* IRAK1 activates IRF7 by phosphorylation.
* TRAF6 activates IRF7 by phosphorylation.
* SPP1 activates IRF7.
* CHUK phosphorylates IRF7.
* 105095932 [IFNA] group activates IFNAR1/IFNAR2.
* IFNAR1/IFNAR2 activates JAK1 and TYK2.
* TYK2 activates the complex of IRF9 + STAT2 + STAT1.
* The complex of IRF9 + STAT2 + STAT1 induces expression of CXCL10 and CXCL11.
* JAK1 activates the complex of IRF9 + STAT2 + STAT1.
* IFNB1 activates IFNAR1/IFNAR2.
* STAT1 induces expression of CXCL9.

[Genes]
* CHUK (105084316): inhibitor of nuclear factor kappa-B kinase subunit alpha isoform X1 [K04467; EC 2.7.11.10]
* PIK3R1 (105084758): phosphatidylinositol 3-kinase regulatory subunit alpha isoform X1 [K02649]
* LBP (105085010): lipopolysaccharide-binding protein isoform X4 [K05399]
* 105085042: lipopolysaccharide-binding protein-like [K05399]
* IRF5 (105085373): interferon regulatory factor 5 isoform X1 [K09446]
* MAP2K6 (105085694): dual specificity mitogen-activated protein kinase kinase 6 [K04433; EC 2.7.12.2]
* PIK3CA (105085928): phosphatidylinositol 4,5-bisphosphate 3-kinase catalytic subunit alpha isoform [K00922; EC 2.7.1.153]
* FOS (105086086): proto-oncogene c-Fos [K04379]
* PIK3CB (105086305): phosphatidylinositol 4,5-bisphosphate 3-kinase catalytic subunit beta isoform [K00922; EC 2.7.1.153]
* STAT2 (105086362): signal transducer and activator of transcription 2 [K11221]
* IKBKB (105086448): inhibitor of nuclear factor kappa-B kinase subunit beta [K07209; EC 2.7.11.10]
* RIPK1 (105087344): receptor-interacting serine/threonine-protein kinase 1 isoform X1 [K02861; EC 2.7.11.1]
* TNF (105087473): tumor necrosis factor [K03156]
* MAP2K7 (105087572): dual specificity mitogen-activated protein kinase kinase 7 isoform X1 [K04431; EC 2.7.12.2]
* TYK2 (105087637): non-receptor tyrosine-protein kinase TYK2 isoform X1 [K11219; EC 2.7.10.2]
* CD40 (105087849): tumor necrosis factor receptor superfamily member 5 isoform X1 [K03160]
* LY96 (105088547): lymphocyte antigen 96 [K05400]
* STAT1 (105088783): signal transducer and activator of transcription 1-alpha/beta isoform X2 [K11220]
* TBK1 (105089261): serine/threonine-protein kinase TBK1 isoform X1 [K05410; EC 2.7.11.10]
* TLR1 (105089346): toll-like receptor 1 [K05398]
* TLR6 (105089347): toll-like receptor 6 isoform X1 [K10169]
* NFKB1 (105089560): nuclear factor NF-kappa-B p105 subunit isoform X1 [K02580]
* IFNAR1 (105089868): interferon alpha/beta receptor 1 isoform X1 [K05130]
* IFNAR2 (105089871): interferon alpha/beta receptor 2 [K05131]
* CD86 (105090303): T-lymphocyte activation antigen CD86 isoform X1 [K05413]
* CD80 (105090327): T-lymphocyte activation antigen CD80 isoform X1 [K05412]
* MAPK11 (105090355): mitogen-activated protein kinase 11 [K04441; EC 2.7.11.24]
* MAPK12 (105090356): mitogen-activated protein kinase 12 isoform X1 [K04441; EC 2.7.11.24]
* MYD88 (105090692): myeloid differentiation primary response protein MyD88 isoform X1 [K04729]
* CXCL8 (105091344): interleukin-8 [K10030]
* CXCL9 (105091520): C-X-C motif chemokine 9 [K05416]
* CXCL10 (105091530): C-X-C motif chemokine 10 [K12671]
* CXCL11 (105091539): C-X-C motif chemokine 11 [K12672]
* SPP1 (105091573): osteopontin [K06250]
* MAPK10 (105091591): mitogen-activated protein kinase 10 isoform X4 [K04440; EC 2.7.11.24]
* TICAM1 (105091750): TIR domain-containing adapter molecule 1 [K05842]
* TAB1 (105091931): TGF-beta-activated kinase 1 and MAP3K7-binding protein 1 [K04403]
* NFKBIA (105092140): NF-kappa-B inhibitor alpha [K04734]
* JUN (105092850): LOW QUALITY PROTEIN: transcription factor AP-1 [K04448]
* PIK3R3 (105092913): phosphatidylinositol 3-kinase regulatory subunit gamma isoform X2 [K02649]
* IL1B (105093155): interleukin-1 beta [K04519]
* MAP2K1 (105093267): dual specificity mitogen-activated protein kinase kinase 1 [K04368; EC 2.7.12.2]
* AKT2 (105093393): RAC-beta serine/threonine-protein kinase isoform X1 [K04456; EC 2.7.11.1]
* IL12A (105094260): interleukin-12 subunit alpha isoform X2 [K05406]
* TIRAP (105094263): toll/interleukin-1 receptor domain-containing adapter protein [K05403]
* MAPK8 (105094659): mitogen-activated protein kinase 8 isoform X1 [K04440; EC 2.7.11.24]
* IL6 (105095065): interleukin-6 [K05405]
* MAPK1 (105095214): mitogen-activated protein kinase 1 [K04371; EC 2.7.11.24]
* TICAM2 (105095369): TIR domain-containing adapter molecule 2 [K05409]
* MAP3K7 (105095522): mitogen-activated protein kinase kinase kinase 7 isoform X1 [K04427; EC 2.7.11.25]
* MAP2K4 (105095916): dual specificity mitogen-activated protein kinase kinase 4 isoform X1 [K04430; EC 2.7.12.2]
* 105095932: interferon alpha-14-like [K05414]
* IFNB1 (105095933): interferon beta [K05415]
* MAP3K8 (105096296): mitogen-activated protein kinase kinase kinase 8 isoform X1 [K04415; EC 2.7.11.25]
* IRAK4 (105097094): interleukin-1 receptor-associated kinase 4 [K04733; EC 2.7.11.1]
* 105097863: C-C motif chemokine 4 [K12964]
* 105097864: C-C motif chemokine 3-like [K05408]
* 105097865: regakine-1 [K05408]
* CCL5 (105097869): C-C motif chemokine 5 [K12499]
* CD14 (105098101): monocyte differentiation antigen CD14 [K04391]
* IKBKE (105098613): inhibitor of nuclear factor kappa-B kinase subunit epsilon [K07211; EC 2.7.11.10]
* IRAK1 (105098727): LOW QUALITY PROTEIN: interleukin-1 receptor-associated kinase 1 [K04730; EC 2.7.11.1]
* CASP8 (105099181): caspase-8 [K04398; EC 3.4.22.61]
* AKT3 (105099264): RAC-gamma serine/threonine-protein kinase isoform X3 [K04456; EC 2.7.11.1]
* TLR2 (105099662): toll-like receptor 2 [K10159]
* TLR5 (105099860): toll-like receptor 5 [K10168]
* IL12B (105099900): interleukin-12 subunit beta [K05425]
* IRF3 (105100198): interferon regulatory factor 3 isoform X1 [K05411]
* MAP2K3 (105100607): dual specificity mitogen-activated protein kinase kinase 3 isoform X2 [K04432; EC 2.7.12.2]
* TLR7 (105100614): toll-like receptor 7 [K05404]
* MAPK9 (105100625): mitogen-activated protein kinase 9 isoform X1 [K04440; EC 2.7.11.24]
* TLR8 (105100628): toll-like receptor 8 isoform X1 [K10170]
* TAB2 (105100906): TGF-beta-activated kinase 1 and MAP3K7-binding protein 2 isoform X1 [K04404]
* MAPK13 (105101337): mitogen-activated protein kinase 13 isoform X2 [K04441; EC 2.7.11.24]
* MAPK14 (105101338): mitogen-activated protein kinase 14 isoform X1 [K04441; EC 2.7.11.24]
* PIK3R2 (105101867): phosphatidylinositol 3-kinase regulatory subunit beta isoform X1 [K02649]
* TLR3 (105102386): toll-like receptor 3 [K05401]
* IRF9 (105102416): interferon regulatory factor 9 [K04693]
* RELA (105102595): transcription factor p65 isoform X1 [K04735]
* MAPK3 (105102769): mitogen-activated protein kinase 3 [K04371; EC 2.7.11.24]
* CTSK (105103193): cathepsin K [K01371; EC 3.4.22.38]
* TRAF3 (105103454): TNF receptor-associated factor 3 isoform X1 [K03174]
* FADD (105104389): LOW QUALITY PROTEIN: FAS-associated death domain protein [K02373]
* TOLLIP (105104483): toll-interacting protein isoform X1 [K05402]
* TLR4 (105104576): toll-like receptor 4 isoform X1 [K10160]
* AKT1 (105104845): RAC-alpha serine/threonine-protein kinase isoform X1 [K04456; EC 2.7.11.1]
* MAP2K2 (105105302): dual specificity mitogen-activated protein kinase kinase 2 isoform X1 [K04369; EC 2.7.12.2]
* IRF7 (105105431): interferon regulatory factor 7 [K09447]
* 105105457: LOW QUALITY PROTEIN: interferon alpha-1-like [K05414]
* 105105461: LOW QUALITY PROTEIN: interferon alpha-14-like [K05414]
* 105105541: interferon alpha-1-like [K05414]
* IKBKG (105106603): NF-kappa-B essential modulator isoform X1 [K07210]
* TRAF6 (105106823): TNF receptor-associated factor 6 [K03175; EC 2.3.2.27]
* PIK3CD (105107003): phosphatidylinositol 4,5-bisphosphate 3-kinase catalytic subunit delta isoform [K00922; EC 2.7.1.153]
* JAK1 (105107124): tyrosine-protein kinase JAK1 [K11217; EC 2.7.10.2]
* 116152603: interferon alpha-14-like [K05414]
* 116152604: interferon alpha-14-like [K05414]
* 116157883: LOW QUALITY PROTEIN: C-C motif chemokine 3-like [K05408]

This pathway is Toll-like receptor signaling pathway - Camelus dromedarius (Arabian camel).
KEGG pathway cdk04620
Class: Organismal Systems > Immune system

Specific families of pattern recognition receptors are responsible for detecting microbial pathogens and generating innate immune responses. Toll-like receptors (TLRs) are membrane-bound receptors identified as homologs of Toll in Drosophila. Mammalian TLRs are expressed on innate immune cells, such as macrophages and dendritic cells, and respond to the membrane components of Gram-positive or Gram-negative bacteria. Pathogen recognition by TLRs provokes rapid activation of innate immunity by inducing production of proinflammatory cytokines and upregulation of costimulatory molecules. TLR signaling pathways are separated into two groups: a MyD88-dependent pathway that leads to the production of proinflammatory cytokines with quick activation of NF-{kappa}B and MAPK, and a MyD88-independent pathway associated with the induction of IFN-beta and IFN-inducible genes, and maturation of dendritic cells with slow activation of NF-{kappa}B and MAPK.

[Related pathways]
* MAPK signaling pathway; Cytokine-cytokine receptor interaction; NF-kappa B signaling pathway; Ubiquitin mediated proteolysis; PI3K-Akt signaling pathway; Apoptosis; Complement and coagulation cascades; JAK-STAT signaling pathway
